Thiospirochaeta perfilievii
===========================

Carbohydrate-active enzymes of this genome, by CAZy family (locus or protein name [GenBank protein]).
Taxonomy ID: 252967
Lineage: cellular organisms; Bacteria; Pseudomonadati; Spirochaetota; Spirochaetia; Spirochaetales; Spirochaetaceae; Thiospirochaeta
Glycoside Hydrolases (GH) in 79 proteins; GlycosylTransferases (GT) in 24 proteins; Polysaccharide Lyases (PL) in 1 proteins; Carbohydrate Esterases (CE) in 4 proteins; Carbohydrate-Binding Modules (CBM) in 26 proteins

GH1
  EW093_04180 [QEN03929.1]
  EW093_06620 [QEN04383.1]
GH2
  EW093_02145 [QEN03548.1]
  EW093_05085 [QEN04099.1]
  EW093_12685 [QEN05535.1]
GH3
  EW093_11805 [QEN05366.1]
  EW093_14265 [QEN05816.1]
  EW093_01770 [QEN03484.1]
  EW093_03775 [QEN03854.1]
  EW093_11335 [QEN05281.1]
  EW093_14840 [QEN05915.1]
  EW093_11395 [QEN05291.1]
  EW093_11320 [QEN05278.1]
  EW093_11345 [QEN05283.1]
  EW093_11330 [QEN05280.1]
  EW093_06580 (fragment) [QEN04376.1]
GH8
  EW093_01550 [QEN03440.1]
GH9
  EW093_02610 [QEN03635.1]
GH10+CBM9
  EW093_01580 [QEN03446.1]
GH13
  EW093_04120 [QEN03917.1]
  EW093_04480 [QEN03987.1]
  EW093_16905 [QEN06297.1]
  EW093_08265 [QEN04700.1]
  EW093_06145 [QEN04299.1]
  EW093_06155 [QEN04300.1]
  EW093_11895 [QEN05383.1]
  EW093_09855 [QEN05000.1]
  EW093_09380 [QEN04909.1]
  EW093_06345 [QEN04337.1]
  EW093_04410 [QEN03973.1]
GH16
  EW093_06850 [QEN04426.1]
  EW093_07790 [QEN04607.1]
GH16+CBM4+CBM4+CBM6
  EW093_06790 [QEN04415.1]
  EW093_07785 [QEN04606.1]
GH17
  EW093_06805 [QEN04417.1]
  EW093_06810 [QEN04418.1]
  EW093_06800 [QEN06363.1]
GH20
  EW093_12495 (fragment) [QEN05498.1]
GH23
  EW093_08965 [QEN04827.1]
  EW093_07290 [QEN04511.1]
GH23+CBM50+CBM50
  EW093_04250 [QEN03943.1]
GH23+CBM50+CBM50+CBM50
  EW093_00435 [QEN03231.1]
GH28
  EW093_06250 [QEN04318.1]
GH31
  EW093_07005 [QEN06364.1]
  EW093_06615 (YicI) [QEN04382.1]
GH36
  EW093_05815 [QEN04241.1]
GH42
  EW093_06530 [QEN06359.1]
GH43
  EW093_06675 [QEN04393.1]
GH43+CBM6
  EW093_01530 [QEN06328.1]
GH43+CBM91
  EW093_01540 [QEN03438.1]
GH52
  EW093_06635 [QEN04386.1]
GH55
  EW093_02770 [QEN03667.1]
GH57
  EW093_03230 [QEN03752.1]
  EW093_03490 [QEN03800.1]
GH63
  EW093_08800 [QEN04796.1]
GH65
  EW093_11965 [QEN05396.1]
  EW093_02840 [QEN03679.1]
GH67
  EW093_01585 [QEN03447.1]
GH74
  EW093_06590 [QEN04378.1]
GH77
  EW093_09385 [QEN04910.1]
GH88
  EW093_07060 [QEN04467.1]
  EW093_06125 [QEN04295.1]
GH94
  EW093_00050 [QEN03158.1]
  EW093_00040 [QEN03156.1]
  EW093_02605 [QEN03634.1]
  EW093_10285 [QEN05081.1]
GH95
  EW093_06525 [QEN04369.1]
GH105
  EW093_06240 [QEN04316.1]
GH112
  EW093_07055 (GnpA) [QEN04466.1]
GH115
  EW093_01590 [QEN03448.1]
GH149
  EW093_06795 [QEN04416.1]
GH154
  EW093_07065 [QEN04468.1]
  EW093_06105 [QEN04291.1]
GHnc
  EW093_12290 [QEN05459.1]
GT2
  EW093_13155 [QEN05618.1]
  EW093_11340 [QEN05282.1]
  EW093_13540 [QEN05690.1]
  EW093_10505 [QEN05123.1]
GT4
  EW093_13175 (fragment) [QEN05622.1]
  EW093_13120 (fragment) [QEN05611.1]
  EW093_08090 [QEN04665.1]
  EW093_13550 [QEN05692.1]
  EW093_13125 (fragment) [QEN05612.1]
  EW093_13475 [QEN05678.1]
  EW093_13485 [QEN05680.1]
GT5
  EW093_14655 [QEN05888.1]
  EW093_01800 [QEN03489.1]
  EW093_14255 [QEN05814.1]
GT9
  EW093_13525 [QEN05687.1]
GT28
  EW093_17020 (fragment) [QEN06313.1]
  EW093_16980 (MurG) [QEN06311.1]
GT35
  EW093_12235 [QEN05449.1]
GT51
  EW093_09750 (PbpC) [QEN04979.1]
  EW093_15260 [QEN05998.1]
GT119
  EW093_03200 (FtsW) [QEN03746.1]
  EW093_14755 (RodA) [QEN06404.1]
GTnc
  EW093_13500 [QEN05683.1]
  EW093_00465 [QEN03237.1]
PLnc
  EW093_10370 [QEN05098.1]
CE7
  EW093_02850 [QEN03681.1]
CE8
  EW093_04160 (fragment) [QEN03925.1]
CE9
  EW093_10510 (NagA) [QEN05124.1]
CE12
  EW093_06225 [QEN04313.1]
CBM4+GH9
  EW093_07365 [QEN04525.1]
CBM9
  EW093_06825 [QEN04421.1]
CBM34+GH13
  EW093_08385 [QEN04723.1]
CBM35
  EW093_04495 [QEN03989.1]
CBM41
  EW093_04490 [QEN06350.1]
CBM41+CBM48+GH13
  EW093_04485 [QEN03988.1]
CBM48
  EW093_04445 [QEN03980.1]
  EW093_04435 [QEN03978.1]
CBM48+GH13
  EW093_15365 (GlgX) [QEN06016.1]
  EW093_04430 [QEN03977.1]
CBM50
  EW093_12245 [QEN05451.1]
  EW093_16200 [QEN06163.1]
  EW093_14030 [QEN05771.1]
CBM50+CBM50
  EW093_14355 [QEN05831.1]
CBM50+CBM50+CBM50+CBM50+CBM50+CBM50
  EW093_15825 [QEN06090.1]
CBM102
  EW093_06815 [QEN04419.1]